Glycolysis in Thiohalomonas denitrificans

Class: Carbohydrate degradation. Proteins placed by automatic annotation (unreviewed entries).

Sub-pathway: D-glyceraldehyde 3-phosphate and glycerone phosphate from D-glucose
Step 2 of 4: glucose-6-phosphate isomerase (EC 5.3.1.9). Genes: pgi (SAMN03097708_01088, A0A1G5Q0H1)
  alpha-D-glucose 6-phosphate = beta-D-fructose 6-phosphate [RHEA:11816]
Step 3 of 4: diphosphate--fructose-6-phosphate 1-phosphotransferase (EC 2.7.1.90). Genes: pfp (SAMN03097708_01480, A0A1G5Q8T3)
  beta-D-fructose 6-phosphate + diphosphate = beta-D-fructose 1,6-bisphosphate + phosphate + H(+) [RHEA:13613]
Step 4 of 4: fructose-bisphosphate aldolase (EC 4.1.2.13). Genes: SAMN03097708_01166 (A0A1G5Q1V1), SAMN03097708_02198 (A0A1G5QIT2)
  beta-D-fructose 1,6-bisphosphate = D-glyceraldehyde 3-phosphate + dihydroxyacetone phosphate [RHEA:14729]

Sub-pathway: D-glyceraldehyde 3-phosphate from glycerone phosphate
Step 1 of 1: triose-phosphate isomerase (EC 5.3.1.1). Genes: tpiA (SAMN03097708_00171, A0A1G5PIY4)
  D-glyceraldehyde 3-phosphate = dihydroxyacetone phosphate [RHEA:18585]

Sub-pathway: pyruvate from D-glyceraldehyde 3-phosphate
Step 2 of 5: phosphoglycerate kinase (EC 2.7.2.3). Genes: pgk (SAMN03097708_02200, A0A1G5QJK4)
  (2R)-3-phosphoglycerate + ATP = (2R)-3-phospho-glyceroyl phosphate + ADP [RHEA:14801]
Step 3 of 5: phosphoglycerate mutase (2,3-diphosphoglycerate-dependent) (EC 5.4.2.11); phosphoglycerate mutase (2,3-diphosphoglycerate-independent) (EC 5.4.2.12). Genes: gpmI (SAMN03097708_02667, A0A1G5QS85), gpmI (SAMN03097708_02778, A0A1G5QT62)
  (2R)-2-phosphoglycerate = (2R)-3-phosphoglycerate [RHEA:15901]
Step 4 of 5: phosphopyruvate hydratase (EC 4.2.1.11). Genes: eno (SAMN03097708_01254, A0A1G5Q2E2)
  (2R)-2-phosphoglycerate = phosphoenolpyruvate + H2O [RHEA:10164]
Step 5 of 5: pyruvate kinase (EC 2.7.1.40). Genes: SAMN03097708_02199 (A0A1G5QJN9)
  pyruvate + ATP = phosphoenolpyruvate + ADP + H(+) [RHEA:18157]
